Organism: Musa acuminata
Source: MapMan bin assignment (PLAZA 5.0)

Genes assigned to this bin (2):
- Ma08_g30730
- Ma11_g10580

MapMan bin: Cytoskeleton organisation > microfilament network > actin polymerisation > actin capping protein heterodimer > component alpha
Identifier: 20.2.2.7.1
Parent bin: Cytoskeleton organisation > microfilament network > actin polymerisation > actin capping protein heterodimer
